A KEGG organism pathway
Organism: Octadecabacter antarcticus (Prokaryotes > Bacteria > Alphaproteobacteria > Octadecabacter)
Derived from the reference map by orthology, which does not show that the pathway is active here.

Reactions:
* (3S,6R)-6-Isopropenyl-3-methyl-2-oxo-oxepanone => (5R)-6-Hydroxy-5-isopropenyl-2-methylhexanoate. (3S,6R)-6-Isopropenyl-3-methyl-2-oxo-oxepanone + H2O <=> (5R)-6-Hydroxy-5-isopropenyl-2-methylhexanoate (R06391, EC 3.1.1.83). Catalysed by epsilon-lactone hydrolase: OAN307_c38980.
* (4R,7R)-4-Isopropenyl-7-methyl-2-oxo-oxepanone => (3R)-6-Hydroxy-3-isopropenyl-heptanoate. (4R,7R)-4-Isopropenyl-7-methyl-2-oxo-oxepanone + H2O <=> (3R)-6-Hydroxy-3-isopropenyl-heptanoate (R06390, EC 3.1.1.83). Catalysed by epsilon-lactone hydrolase: OAN307_c38980.
* Perillyl aldehyde => Perillic acid. Perillyl aldehyde + H2O + NAD+ <=> Perillic acid + NADH + H+ (R06366, EC 1.2.1.3). Catalysed by aldehyde dehydrogenase (NAD+): OAN307_c09540, OAN307_c06940, OAN307_c20630, puuC (OAN307_c38320).
* (3S,6S)-6-Isopropenyl-3-methyl-2-oxo-oxepanone => (5S)-6-Hydroxy-5-isopropenyl-2-methylhexanoate. (3S,6S)-6-Isopropenyl-3-methyl-2-oxo-oxepanone + H2O <=> (5S)-6-Hydroxy-5-isopropenyl-2-methylhexanoate (R06393, EC 3.1.1.83). Catalysed by epsilon-lactone hydrolase: OAN307_c38980.
* (4S,7R)-4-Isopropenyl-7-methyl-2-oxo-oxepanone => (3S)-6-Hydroxy-3-isopropenyl-heptanoate. (4S,7R)-4-Isopropenyl-7-methyl-2-oxo-oxepanone + H2O <=> (3S)-6-Hydroxy-3-isopropenyl-heptanoate (R06392, EC 3.1.1.83). Catalysed by epsilon-lactone hydrolase: OAN307_c38980.

This pathway is Limonene and pinene degradation - Octadecabacter antarcticus.
KEGG pathway oat00903
Class: Metabolism > Metabolism of terpenoids and polyketides
